Organism: Luteibacter pinisoli. Proteins placed by automatic annotation (unreviewed entries).

Sub-pathway: CDP-diacylglycerol from sn-glycerol 3-phosphate
Step 1 of 3: glycerol-3-phosphate 1-O-acyltransferase (EC 2.3.1.15). Genes: plsB (FIV34_01810, A0A4Y5YYT5)
  sn-glycerol 3-phosphate + an acyl-CoA = a 1-acyl-sn-glycero-3-phosphate + CoA [RHEA:15325]
Step 3 of 3: phosphatidate cytidylyltransferase (EC 2.7.7.41). Genes: FIV34_15990 (A0A4Y5Z576)
  a 1,2-diacyl-sn-glycero-3-phosphate + CTP + H(+) = a CDP-1,2-diacyl-sn-glycerol + diphosphate [RHEA:16229]

Pathway: CDP-diacylglycerol biosynthesis (phospholipid metabolism) in Luteibacter pinisoli.
